EMBL GEMs Pseudonocardia spinosispora DSM 44797: Methylglyoxal Metabolism
Organism: Pseudonocardia spinosispora DSM 44797
4 reactions and 10 genes.
The model file names no subsystems; reactions are grouped by the subsystem or pathway that their identifiers have in BiGG, VMH, KEGG or MetaCyc, so a group may be only a fragment of its pathway.

1. Methylglyoxal synthase, EC 4.2.3.3
   Dihydroxyacetone phosphate -> Methylglyoxal + Phosphate  (cytosol)
   Genes: WP_037078371.1 (can also be spontaneous)

2. Aldose reductase (methylglyoxal), EC 1.1.1.-
   H+ + Methylglyoxal + NADPH -> Acetol + NADP+  (cytosol)
   Genes: WP_028932439.1 or WP_028933357.1 or WP_037077120.1 or WP_051342140.1

3. Lactoylglutathione lyase, EC 4.4.1.5
   Reduced glutathione + Methylglyoxal -> (R)-S-Lactoylglutathione  (cytosol)
   Genes: WP_028937950.1 or WP_051342427.1

4. Hydroxyacylglutathione hydrolase, EC 3.1.2.6
   H2O + (R)-S-Lactoylglutathione -> Reduced glutathione + H+ + D-Lactate  (cytosol)
   Genes: WP_028933390.1 or WP_028934698.1 or WP_084216027.1

Genes: WP_028932439.1, WP_028933357.1, WP_037077120.1, WP_051342140.1, WP_028933390.1, WP_028934698.1, WP_084216027.1, WP_028937950.1, WP_051342427.1, WP_037078371.1